Tetrahydrofolate biosynthesis in Capronia coronata CBS 617.96

Class: Cofactor biosynthesis. Proteins placed by automatic annotation (unreviewed entries).

Sub-pathway: 4-aminobenzoate from chorismate
Step 1 of 2: aminodeoxychorismate synthase (EC 2.6.1.85). Genes: A1O1_07369 (W9XU32)
  chorismate + L-glutamine = 4-amino-4-deoxychorismate + L-glutamate [RHEA:11672]

Sub-pathway: 7,8-dihydrofolate from 2-amino-4-hydroxy-6-hydroxymethyl-7,8-dihydropteridine diphosphate and 4-aminobenzoate
Step 1 of 2: dihydropteroate synthase (EC 2.5.1.15); 2-amino-4-hydroxy-6-hydroxymethyldihydropteridine diphosphokinase (EC 2.7.6.3); dihydroneopterin aldolase (EC 4.1.2.25). Genes: A1O1_03656 (W9YDE4)
  (7,8-dihydropterin-6-yl)methyl diphosphate + 4-aminobenzoate = 7,8-dihydropteroate + diphosphate [RHEA:19949]
  6-hydroxymethyl-7,8-dihydropterin + ATP = (7,8-dihydropterin-6-yl)methyl diphosphate + AMP + H(+) [RHEA:11412]
  7,8-dihydroneopterin = 6-hydroxymethyl-7,8-dihydropterin + glycolaldehyde [RHEA:10540]

Not placed at a step:
Other members. Genes: A1O1_04038 (W9YDJ3)
